# Selenocompound metabolism - Streptococcus gordonii
KEGG pathway sgo00450
Organism: Streptococcus gordonii (Prokaryotes > Bacteria > Bacilli > Streptococcus)
Projected from a reference pathway through KEGG orthologs, so not all of it need apply to this organism.
Class: Metabolism > Metabolism of other amino acids

[Reactions]
- L-Selenocysteine => L-Alanine + Hydrogen selenide. L-Selenocysteine + Reduced acceptor <=> Hydrogen selenide + L-Alanine + Acceptor (R03599, EC 4.4.1.16). Catalysed by cysteine desulfurase / selenocysteine lyase: SGO_1720.
- L-Selenocysteine => L-Selenocystathionine. O-Phosphorylhomoserine + L-Selenocysteine <=> L-Selenocystathionine + Orthophosphate (R04944, EC 2.5.1.48). Catalysed by cystathionine gamma-synthase: SGO_1636.
- L-Selenocystathionine => Selenohomocysteine. L-Selenocystathionine + H2O <=> Selenohomocysteine + Ammonia + Pyruvate (R04941, EC 4.4.1.13). Catalysed by cysteine-S-conjugate beta-lyase: SGO_1635.
- Selenohomocysteine => L-Selenomethionine. Selenohomocysteine + 5-Methyltetrahydropteroyltri-L-glutamate <=> L-Selenomethionine + Tetrahydropteroyltri-L-glutamate (R09365, EC 2.1.1.14). Catalysed by 5-methyltetrahydropteroyltriglutamate--homocysteine methyltransferase: metE (SGO_0310).
- L-Selenomethionine => Selenomethionyl-tRNA(Met). ATP + L-Selenomethionine + tRNA(Met) <=> AMP + Diphosphate + Selenomethionyl-tRNA(Met) (R04773, EC 6.1.1.10). Catalysed by methionyl-tRNA synthetase: SGO_1530.
- L-Selenocysteine => L-Selenocystathionine. O-Succinyl-L-homoserine + L-Selenocysteine <=> L-Selenocystathionine + Succinate (R04946, EC 2.5.1.48). Catalysed by cystathionine gamma-synthase: SGO_1636.
- Selenite => Hydrogen selenide. Hydrogen selenide + 3 NADP+ + 3 H2O <=> Selenite + 3 NADPH + 5 H+ (R03596, EC 1.8.1.9). Catalysed by thioredoxin reductase (NADPH): trxB (SGO_0581).
- Methylselenic acid => Methaneselenol. 2 NADPH + 2 H+ + Methylselenic acid <=> 2 NADP+ + 2 H2O + Methaneselenol (R09372, EC 1.8.1.9). Catalysed by thioredoxin reductase (NADPH): trxB.
